A KEGG organism pathway
Organism: Rathayibacter tritici (Prokaryotes > Bacteria > Actinomycetota > Rathayibacter)
Projected from a reference pathway through KEGG orthologs, so not all of it need apply to this organism.
Only part of this genome's gene assignments is listed here.

Reaction sequence 1:
1) 5-Phospho-alpha-D-ribose 1-diphosphate <=> 1-(5-Phospho-D-ribosyl)-ATP. 1-(5-Phospho-D-ribosyl)-ATP + Diphosphate <=> ATP + 5-Phospho-alpha-D-ribose 1-diphosphate (R01071, EC 2.4.2.17). Catalysed by ATP phosphoribosyltransferase: A6122_1207.
2) 1-(5-Phospho-D-ribosyl)-ATP => Phosphoribosyl-AMP. 1-(5-Phospho-D-ribosyl)-ATP + H2O <=> Phosphoribosyl-AMP + Diphosphate (R04035, EC 3.6.1.31). Catalysed by phosphoribosyl-ATP pyrophosphohydrolase: A6122_1206.
3) Phosphoribosyl-AMP => 5-(5-Phospho-D-ribosylaminoformimino)-1-(5-phosphoribosyl)-imidazole-4-carboxamide. Phosphoribosyl-AMP + H2O <=> 5-(5-Phospho-D-ribosylaminoformimino)-1-(5-phosphoribosyl)-imidazole-4-carboxamide (R04037, EC 3.5.4.19). Catalysed by phosphoribosyl-AMP cyclohydrolase: A6122_1209.
4) 5-(5-Phospho-D-ribosylaminoformimino)-1-(5-phosphoribosyl)-imidazole-4-carboxamide <=> N-(5'-Phospho-D-1'-ribulosylformimino)-5-amino-1-(5''-phospho-D-ribosyl)-4-imidazolecarboxamide (R04640, EC 5.3.1.16). Catalysed by phosphoribosyl isomerase A: A6122_1013.
5) N-(5'-Phospho-D-1'-ribulosylformimino)-5-amino-1-(5''-phospho-D-ribosyl)-4-imidazolecarboxamide => D-erythro-1-(Imidazol-4-yl)glycerol 3-phosphate. N-(5'-Phospho-D-1'-ribulosylformimino)-5-amino-1-(5''-phospho-D-ribosyl)-4-imidazolecarboxamide + L-Glutamine <=> D-erythro-1-(Imidazol-4-yl)glycerol 3-phosphate + 1-(5'-Phosphoribosyl)-5-amino-4-imidazolecarboxamide + L-Glutamate (R04558, EC 4.3.2.10). Catalysed by imidazole glycerol-phosphate synthase subunit HisF: A6122_1208; imidazole glycerol-phosphate synthase subunit HisH: A6122_1012.
6) D-erythro-1-(Imidazol-4-yl)glycerol 3-phosphate => 3-(Imidazol-4-yl)-2-oxopropyl phosphate. D-erythro-1-(Imidazol-4-yl)glycerol 3-phosphate <=> 3-(Imidazol-4-yl)-2-oxopropyl phosphate + H2O (R03457, EC 4.2.1.19). Catalysed by imidazoleglycerol-phosphate dehydratase: A6122_1011.
7) 3-(Imidazol-4-yl)-2-oxopropyl phosphate <=> L-Histidinol phosphate. L-Histidinol phosphate + 2-Oxoglutarate <=> 3-(Imidazol-4-yl)-2-oxopropyl phosphate + L-Glutamate (R03243, EC 2.6.1.9). Catalysed by histidinol-phosphate aminotransferase: A6122_0275, A6122_1010.
8) L-Histidinol phosphate => L-Histidinol. L-Histidinol phosphate + H2O <=> L-Histidinol + Orthophosphate (R03013, EC 3.1.3.15). Catalysed by histidinol-phosphatase: A6122_0897.
9) L-Histidinol => L-Histidinal. L-Histidinol + NAD+ <=> L-Histidinal + NADH + H+ (R03012, EC 1.1.1.23). Catalysed by histidinol dehydrogenase: A6122_1131.
10) L-Histidinal => L-Histidine. L-Histidinal + H2O + NAD+ <=> L-Histidine + NADH + H+ (R01163, EC 1.1.1.23). Catalysed by histidinol dehydrogenase: A6122_1131.

Name of this pathway: Histidine metabolism - Rathayibacter tritici
KEGG pathway rtn00340
Class: Metabolism > Amino acid metabolism

Modules complete in this genome:
* Histidine biosynthesis, PRPP => histidine (M00026)
